Organism: Galdieria sulphuraria. Proteins placed by automatic annotation (unreviewed entries).

Other members. Genes: Gasu_49040 (M2XCF5)

Pathway: dimethylallyl diphosphate biosynthesis (isoprenoid biosynthesis) in Galdieria sulphuraria.
